One subsystem of EMBL GEMs Succinimonas amylolytica DSM 2873, a genome-scale metabolic model of Succinimonas amylolytica DSM 2873: 11 reactions and 6 genes.
The model file names no subsystems; reactions are grouped by the subsystem or pathway that their identifiers have in BiGG, VMH, KEGG or MetaCyc, so a group may be only a fragment of its pathway.

- Glycolaldehyde + H2O + NAD+ → Glycolate + 2 H+ + NADH in the cytosol. Glycolaldehyde dehydrogenase (EC 1.2.1.21), no gene assigned.
- 5,10-Methylenetetrahydrofolate + NADP+ ⇌ 5,10-Methenyltetrahydrofolate + NADPH in the cytosol. Methylenetetrahydrofolate dehydrogenase (NADP) (EC 1.5.1.5), encoded by WP_019000992.1.
- H2O + 5,10-Methenyltetrahydrofolate ⇌ 10-Formyltetrahydrofolate + H+ in the cytosol. Methenyltetrahydrofolate cyclohydrolase (EC 3.5.4.9), encoded by WP_019000992.1.
- 10-Formyltetrahydrofolate + H2O → Formate + H+ + 5,6,7,8-Tetrahydrofolate in the cytosol. Formyltetrahydrofolate deformylase (EC 3.5.1.10), encoded by WP_019003097.1.
- H2O + 5,10-Methenyltetrahydrofolate → 5-Formyltetrahydrofolate + H+ in the cytosol. Tetrahydrofolate aminomethyltransferase (EC 2.1.2.10), encoded by WP_019000400.1.
- 5-Formyltetrahydrofolate + H+ → H2O + 5,10-Methenyltetrahydrofolate in the cytosol. Aminomethyltransferase (EC 2.1.2.10), encoded by WP_019002481.1.
- 2 H+ + 5,10-Methylenetetrahydrofolate + NADH → 5-Methyltetrahydrofolate + NAD+ in the cytosol. 5,10-methylenetetrahydrofolate reductase (NADH) (EC 1.5.1.20), encoded by WP_019001445.1.
- H+ + 5,10-Methylenetetrahydrofolate + NADH → 5-Methyltetrahydrofolate + NAD+ in the cytosol. 5,10-methylenetetrahydrofolate reductase (NADH) (EC 1.5.1.20), encoded by WP_019001445.1.
- 2 H+ + 5,10-Methylenetetrahydrofolate + NADPH → 5-Methyltetrahydrofolate + NADP+ in the cytosol. 5 10 methylenetetrahydrofolatereductase  NADPH (EC 1.5.1.20), encoded by WP_019001445.1.
- 7,8-Dihydrofolate + NADP+ ⇌ NADPH + Folate in the cytosol. Dihydrofolate reductase, encoded by WP_019000958.1.
- NADPH + Folate → 7,8-Dihydrofolate + NADP+ in the cytosol. Folate reductase (EC 1.5.1.3), encoded by WP_019000958.1.

Genes: WP_019000958.1, WP_019002481.1, WP_019003097.1, WP_019000992.1, WP_019001445.1, WP_019000400.1

Subsystem: Folate Metabolism